MapMan bin: RNA processing > mRNA sequestration > mRNA-binding regulatory factor (TZF)
Species: Vaccinium macrocarpon
Database: MapMan bin assignment (PLAZA 5.0)
Identifier: 16.8.2
Parent bin: RNA processing > mRNA sequestration

Genes assigned to this bin (8):
vmacro06266, vmacro10038, vmacro13667, vmacro10830, vmacro09255, vmacro22369, vmacro02954, vmacro00175
